L-threonine biosynthesis in Pacificimonas flava

Class: Amino-acid biosynthesis. Proteins placed by automatic annotation (unreviewed entries).

Sub-pathway: L-threonine from L-aspartate
Step 1 of 5: aspartate kinase (EC 2.7.2.4). Genes: C725_1438 (M2U685), B5C34_03290 (A0A219B454)
  L-aspartate + ATP = 4-phospho-L-aspartate + ADP [RHEA:23776]
Step 2 of 5: aspartate-semialdehyde dehydrogenase (EC 1.2.1.11). Genes: asd (C725_2365, M2U2Y1), asd (B5C34_08570, A0A219B586), asd (B5C34_07575, A0A219B688)
  L-aspartate 4-semialdehyde + phosphate + NADP(+) = 4-phospho-L-aspartate + NADPH + H(+) [RHEA:24284]
Step 4 of 5: homoserine kinase (EC 2.7.1.39). Genes: thrB (C725_1138, M2U5D6), thrB (B5C34_02495, A0A219B248)
  L-homoserine + ATP = O-phospho-L-homoserine + ADP + H(+) [RHEA:13985]
Step 5 of 5: threonine synthase (EC 4.2.3.1). Genes: C725_0705 (M2U6W2), B5C34_01730 (A0A219B2E1)
  O-phospho-L-homoserine + H2O = L-threonine + phosphate [RHEA:10840]

Not placed at a step:
Other members. Genes: C725_1634 (M2TMT0), B5C34_15080 (A0A219B1Z5)
